Lysine biosynthesis - Candidatus Methanosuratincola verstraetei
KEGG pathway mvj00300
Organism: Candidatus Methanosuratincola verstraetei (Prokaryotes > Archaea > Thermoproteota > Methanosuratincola)
Projected from a reference pathway through KEGG orthologs, so not all of it need apply to this organism.
Only part of this genome's gene assignments is listed here.
Class: Metabolism > Amino acid metabolism

Reactions:
- 2-Oxoadipate <=> L-2-Aminoadipate. L-2-Aminoadipate + 2-Oxoglutarate <=> 2-Oxoadipate + L-Glutamate (R01939, EC 2.6.1.39). Catalysed by 2-aminoadipate transaminase: ACO0C9_00990.
- 4-Phospho-L-aspartate => L-Aspartate 4-semialdehyde. L-Aspartate 4-semialdehyde + Orthophosphate + NADP+ <=> 4-Phospho-L-aspartate + NADPH + H+ (R02291, EC 1.2.1.11). Catalysed by aspartate-semialdehyde dehydrogenase: asd (ACO0C9_01490).
- L-2-Aminoadipate => LysW-gamma-L-alpha-aminoadipate. L-2-Aminoadipate + alpha-Aminoadipate carrier protein LysW + ATP <=> LysW-gamma-L-alpha-aminoadipate + ADP + Orthophosphate (R09775, EC 6.3.2.43). Catalysed by [lysine-biosynthesis-protein LysW]---L-2-aminoadipate ligase: lysX (ACO0C9_01445), lysX (ACO0C9_07310).
- LysW-gamma-L-alpha-aminoadipyl 6-phosphate => LysW-gamma-L-alpha-aminoadipate 6-semialdehyde. LysW-gamma-L-alpha-aminoadipyl 6-phosphate + NADPH + H+ <=> LysW-gamma-L-alpha-aminoadipate 6-semialdehyde + NADP+ + Orthophosphate (R09777, EC 1.2.1.103). Catalysed by [amino group carrier protein]-6-phospho-L-2-aminoadipate/5-phospho-L-glutamate reductase: argC (ACO0C9_07305).

Modules complete in this genome:
- Lysine biosynthesis, mediated by LysW, 2-aminoadipate => lysine (M00031)
